# Nutrient uptake > nitrogen assimilation > nitrate assimilation

Organism: Daucus carota
Source: MapMan bin assignment (PLAZA 5.0)

Nutrient uptake > nitrogen assimilation > nitrate assimilation > nitrate reductase (3):
DCAR_014795, DCAR_014289, DCAR_014288

Nutrient uptake > nitrogen assimilation > nitrate assimilation > nitrite reductase (1):
DCAR_029058

Identifier: 25.1.3
Parent bin: Nutrient uptake > nitrogen assimilation
Child terms with annotated genes: Nutrient uptake > nitrogen assimilation > nitrate assimilation > nitrate reductase (3); Nutrient uptake > nitrogen assimilation > nitrate assimilation > nitrite reductase (1)
